Organism: Salmonella enterica subsp. enterica serovar Typhimurium str. SL1344. Proteins placed by automatic annotation (unreviewed entries).

Sub-pathway: L-leucine from 3-methyl-2-oxobutanoate
Step 1 of 4: 2-isopropylmalate synthase (EC 2.3.3.13). Genes: leuA (SL1344_0113, A0A0H3NH74)
  3-methyl-2-oxobutanoate + acetyl-CoA + H2O = (2S)-2-isopropylmalate + CoA + H(+) [RHEA:21524]
Step 2 of 4: 3-isopropylmalate dehydratase (EC 4.2.1.33). Genes: leuD (SL1344_0110, A0A0H3N7I8), leuD2 (SL1344_0325, A0A0H3N808), leuC (SL1344_0111, A0A0H3NCP8)
  (2R,3S)-3-isopropylmalate = (2S)-2-isopropylmalate [RHEA:32287]
Step 3 of 4: 3-isopropylmalate dehydrogenase (EC 1.1.1.85). Genes: leuB (SL1344_0112, A0A0H3N7X7)
  (2R,3S)-3-isopropylmalate + NAD(+) = 4-methyl-2-oxopentanoate + CO2 + NADH [RHEA:32271]
Step 4 of 4: branched-chain-amino-acid transaminase (EC 2.6.1.42). Genes: ilvE (SL1344_3863, A0A0H3NHS8)
  L-leucine + 2-oxoglutarate = 4-methyl-2-oxopentanoate + L-glutamate [RHEA:18321]
  L-valine + 2-oxoglutarate = 3-methyl-2-oxobutanoate + L-glutamate [RHEA:24813]
  L-isoleucine + 2-oxoglutarate = (S)-3-methyl-2-oxopentanoate + L-glutamate [RHEA:24801]

Pathway: L-leucine biosynthesis (amino-acid biosynthesis) in Salmonella enterica subsp. enterica serovar Typhimurium str. SL1344.
